MapMan bin: Protein homeostasis > proteolysis > metallopeptidase activities > FtsH endopeptidase activities > FtsH mitochondrial protease complexes > FtsH3/10 matrix-AAA protease heterodimers > component prohibitin
Species: Citrus clementina
Database: MapMan bin assignment (PLAZA 5.0)
Identifier: 19.4.5.8.1.2.2
Parent bin: Protein homeostasis > proteolysis > metallopeptidase activities > FtsH endopeptidase activities > FtsH mitochondrial protease complexes > FtsH3/10 matrix-AAA protease heterodimers

Genes assigned to this bin (1):
- LOC18053582 (prohibitin-3, mitochondrial)
